A KEGG organism pathway
Organism: Anolis carolinensis (green anole) (Eukaryotes > Animals > Reptiles > Squamata)
Genes are placed on KEGG's reference pathway by orthology. The organism may not use every step.

## Interactions and regulation (reference wiring, genes placed by orthology)
- Key: -> activation, -| inhibition, => induced expression, =| repressed expression, --- binding, -+- dissociation, ..> indirect effect, -/- lost interaction, ... state change.
- L-Noradrenaline -> adrb1; adrb2
- adrb1 -> gnas/100563268 [GNAS]/103278097 [GNAS]
- gnas/100563268 [GNAS]/103278097 [GNAS] -> adcy1 group (adcy1, adcy2, adcy3, adcy4, adcy5, adcy6, adcy7, adcy8, adcy9)
- adcy1 group -> rapgef3/rapgef4
- rapgef3/rapgef4 -> mapk12 group (mapk12, mapk11, mapk13, mapk14)
- adrb2 -> gnas/100563268 [GNAS]/103278097 [GNAS]; gnai3/gnai1/gnai2
- gnai3/gnai1/gnai2 -> mapk1/mapk3; pik3cg/pik3r6/pik3r5
- pik3cg/pik3r6/pik3r5 -> akt3/akt2/akt1
- L-Adrenaline -> adrb1; adrb2
- Isoproterenol -> adrb1; adrb2
- kcnk2 --- popdc1/popdc2
- 3',5'-Cyclic AMP -> prkacb/prkaca; popdc1/popdc2
- prkacb/prkaca -> atp1a2 group (atp1a2, atp1b3, atp1b4, atp1b1, atp1b2, fxyd2, 100554397 [ATP1A], 100564542 [ATP1A]); slc9a1; kcnq1/kcne1/100564878 [KCNQ1]; atp2b3 group (atp2b3, atp2b2, atp2b4, atp2b1, 100563814 [ATP2B]); slc8a3/slc8a1/100567949 [SLC8A]; scn5a/scn1b/scn4b; cacna1c group (cacna1c, cacna1d, cacna1f, cacna1s, cacnb1, cacnb2, cacnb3, cacnb4, cacna2d1, cacna2d2, cacna2d3, cacna2d4, cacng1, cacng2, cacng4, cacng5, cacng6, cacng7, cacng8); ryr2; tnni3; pln; ppp1r1a; creb1 group (creb1, atf2, atf4, creb3l2, creb3l1, creb3, creb5, atf6b) (phosphorylation)
- tnni3 --- tpm1 group (tpm1, tpm3, tpm4, 103282363 [TPM1])
- tpm1 group --- actc1/100564866 [ACTC1]/100566451 [ACTC1]
- actc1/100564866 [ACTC1]/100566451 [ACTC1] --- myh7 group (myh7, myl2, myl3, myl4, 100567683 [MYH6_7])
- pln --- atp2a1/atp2a2
- ppp1r1a -| ppp1cb/ppp1ca/ppp1cc
- ppp1cb/ppp1ca/ppp1cc -> pln (dephosphorylation)
- ppp2cb group (ppp2cb, ppp2ca, ppp2r1a, ppp2r2a, ppp2r2c, ppp2r2b, ppp2r2d, ppp2r3c, ppp2r3a, ppp2r3b, ppp2r5e, ppp2r5a, ppp2r5c, ppp2r5d) -| cacna1c group; ryr2 (dephosphorylation)
- Calcium cation -> calm2 group (calm2, calm1, calml4, calm3, 100552424 [CALM], 100560656 [CALM], 107983676 [CALM]); ryr2
- calm2 group -> camk2d group (camk2d, camk2b, camk2g, camk2a)
- camk2d group -> scn5a/scn1b/scn4b; cacna1c group; ryr2 (phosphorylation)
- ppp1cb/ppp1ca/ppp1cc -| cacna1c group; ryr2 (dephosphorylation)
- Calcium cation --- tnnc1
- tnnc1 --- tnnt2; tnni3
- tnnt2 --- tnni3
- tnnt2 -+- actc1/100564866 [ACTC1]/100566451 [ACTC1]
- ppp2cb group -| ppp1r1a (dephosphorylation)
- crem -| bcl2; creb1 group
- L-Noradrenaline -> adra1a/adra1d
- adra1a/adra1d -> gnaq
- gnaq -> plcb2 group (plcb2, plcb4, plcb1, plcb3)
- plcb2 group -> Diacylglycerol; D-myo-Inositol 1,4,5-trisphosphate
- Diacylglycerol -> prkca
- prkca -> ppp1r1a (phosphorylation)
- prkca -> mapk1/mapk3
- mapk1/mapk3 -> rps6ka5
- rps6ka5 -> creb1 group (phosphorylation)
- L-Adrenaline -> adra1a/adra1d
- agt -> agtr1/agtr2
- agtr1/agtr2 -> gnaq
- ppp2cb group -| tnni3 (dephosphorylation)
- Calcium cation -> prkca

## Genes
- fxyd2 (103281397): sodium/potassium-transporting ATPase subunit gamma [K01538]
- 100554397: sodium/potassium-transporting ATPase subunit alpha-2 [K01539; EC 7.2.2.13]
- atp1a2 (100557516): sodium/potassium-transporting ATPase subunit alpha-2 [K01539; EC 7.2.2.13]
- 100564542: sodium/potassium-transporting ATPase subunit alpha-1 [K01539; EC 7.2.2.13]
- atp1b3 (100556957): sodium/potassium-transporting ATPase subunit beta [K01540]
- atp1b4 (100557723): sodium/potassium-transporting ATPase subunit beta [K01540]
- atp1b1 (100557885): sodium/potassium-transporting ATPase subunit beta [K01540]
- atp1b2 (100562654): sodium/potassium-transporting ATPase subunit beta [K01540]
- bcl2 (100564886): apoptosis regulator Bcl-2 [K02161]
- calm2 (100551861): calmodulin 2 [K02183]
- 100552424: calmodulin [K02183]
- 100560656: calmodulin [K02183]
- calm1 (100562594): calmodulin 1 [K02183]
- calml4 (100563169): calmodulin like 4 [K02183]
- calm3 (100565534): calmodulin 3 [K02183]
- 107983676: calmodulin-like protein 5 [K02183]
- prkca (100554897): protein kinase C alpha [K02677; EC 2.7.11.13]
- ppp2r1a (100567091): protein phosphatase 2 scaffold subunit Aalpha [K03456]
- adra1a (100554316): alpha-1A adrenergic receptor [K04135]
- adra1d (100556537): adrenoceptor alpha 1D [K04137]
- adrb1 (100563228): adrenoceptor beta 1 [K04141]
- adrb2 (100561097): adrenoceptor beta 2 [K04142]
- agtr1 (100555655): angiotensin II receptor type 1 [K04166]
- agtr2 (100565925): angiotensin II receptor type 2 [K04167]
- prkacb (100559138): protein kinase cAMP-activated catalytic subunit beta [K04345; EC 2.7.11.11]
- prkaca (103279522): cAMP-dependent protein kinase catalytic subunit alpha [K04345; EC 2.7.11.11]
- rapgef4 (100567156): Rap guanine nucleotide exchange factor 4 [K04351]
- ppp2r2a (100555366): serine/threonine-protein phosphatase 2A regulatory subunit B [K04354]
- ppp2r2c (100558872): serine/threonine-protein phosphatase 2A regulatory subunit B [K04354]
- ppp2r2b (100563742): serine/threonine-protein phosphatase 2A regulatory subunit B [K04354]
- ppp2r2d (100567969): serine/threonine-protein phosphatase 2A regulatory subunit B [K04354]
- mapk1 (100555877): mitogen-activated protein kinase 1 [K04371; EC 2.7.11.24]
- mapk3 (100566699): mitogen-activated protein kinase 3 [K04371; EC 2.7.11.24]
- atf4 (100565177): activating transcription factor 4 [K04374]
- ppp2cb (100558622): protein phosphatase 2 catalytic subunit beta [K04382; EC 3.1.3.16]
- ppp2ca (100568233): protein phosphatase 2 catalytic subunit alpha [K04382; EC 3.1.3.16]
- mapk12 (100563538): mitogen-activated protein kinase 12 [K04441; EC 2.7.11.24]
- mapk11 (100563731): mitogen-activated protein kinase 11 [K04441; EC 2.7.11.24]
- mapk13 (100567479): mitogen-activated protein kinase 13 [K04441; EC 2.7.11.24]
- mapk14 (100567676): mitogen-activated protein kinase 14 [K04441; EC 2.7.11.24]
- rps6ka5 (100562399): ribosomal protein S6 kinase A5 [K04445; EC 2.7.11.1]
- atf2 (100557710): activating transcription factor 2 [K04450]
- akt3 (100553927): AKT serine/threonine kinase 3 [K04456; EC 2.7.11.1]
- akt2 (100555477): AKT serine/threonine kinase 2 [K04456; EC 2.7.11.1]
- akt1 (100556289): AKT serine/threonine kinase 1 [K04456; EC 2.7.11.1]
- camk2d (100552004): calcium/calmodulin dependent protein kinase II delta [K04515; EC 2.7.11.17]
- camk2b (100554504): calcium/calmodulin dependent protein kinase II beta [K04515; EC 2.7.11.17]
- camk2g (100562492): calcium/calmodulin dependent protein kinase II gamma [K04515; EC 2.7.11.17]
- camk2a (100563784): calcium/calmodulin dependent protein kinase II alpha [K04515; EC 2.7.11.17]
- gnai3 (100553120): G protein subunit alpha i3 [K04630]
- gnai1 (100559069): guanine nucleotide-binding protein G(i) subunit alpha-1 [K04630]
- gnai2 (100562211): G protein subunit alpha i2 [K04630]
- gnas (100558300): GNAS complex locus [K04632]
- 100563268: guanine nucleotide-binding protein G(s) subunit alpha-like [K04632]
- 103278097: guanine nucleotide-binding protein G(s) subunit alpha-like [K04632]
- gnaq (100565556): G protein subunit alpha q [K04634]
- scn5a (100565207): voltage-gated sodium channel type V alpha [K04838]
- scn1b (100553273): voltage-gated sodium channel type I beta [K04845]
- scn4b (100564164): voltage-gated sodium channel type IV beta [K04848]
- cacna1c (100553244): calcium voltage-gated channel subunit alpha1 C [K04850]
- cacna1d (100554865): calcium voltage-gated channel subunit alpha1 D [K04851]
- cacna1f (100565753): calcium voltage-gated channel subunit alpha1 F [K04853]
- cacna1s (100551605): calcium voltage-gated channel subunit alpha1 S [K04857]
- cacna2d1 (100566428): voltage-dependent calcium channel alpha-2/delta-1 [K04858]
- cacna2d2 (100564773): voltage-dependent calcium channel alpha-2/delta-2 [K04859]
- cacna2d3 (100555458): voltage-dependent calcium channel alpha-2/delta-3 [K04860]
- cacna2d4 (100553057): voltage-dependent calcium channel alpha-2/delta-4 [K04861]
- cacnb1 (100564526): voltage-dependent calcium channel beta-1 [K04862]
- cacnb2 (100552594): voltage-dependent calcium channel beta-2 [K04863]
- cacnb3 (100557874): voltage-dependent calcium channel beta-3 [K04864]
- cacnb4 (100337606): voltage-dependent calcium channel beta-4 [K04865]
- cacng1 (100551551): voltage-dependent calcium channel gamma-1 [K04866]
- cacng2 (100556391): voltage-dependent calcium channel gamma-2 [K04867]
- cacng4 (100566627): voltage-dependent calcium channel gamma-4 [K04869]
- cacng5 (100568122): voltage-dependent calcium channel gamma-5 [K04870]
- cacng6 (100559883): voltage-dependent calcium channel gamma-6 [K04871]
- cacng7 (100558169): voltage-dependent calcium channel gamma-7 [K04872]
- cacng8 (103280216): voltage-dependent calcium channel gamma-8 [K04873]
- kcne1 (100560180): potassium voltage-gated channel Isk-related subfamily E member 1 [K04894]
- kcnk2 (100558061): potassium channel subfamily K member 2 [K04913]
- kcnq1 (100560756): potassium voltage-gated channel KQT-like subfamily member 1 [K04926]
- 100564878: potassium voltage-gated channel KQT-like subfamily member 1 [K04926]
- ryr2 (100555710): ryanodine receptor 2 [K04962]
- slc9a1 (100555032): solute carrier family 9 (sodium/hydrogen exchanger), member 1 [K05742]
- slc8a3 (100552737): solute carrier family 8 member A3 [K05849]
- slc8a1 (100558452): solute carrier family 8 member A1 [K05849]
- 100567949: sodium/calcium exchanger 1 [K05849]
- atp2b3 (100551522): ATPase plasma membrane Ca2+ transporting 3 [K05850; EC 7.2.2.10]
- atp2b2 (100555058): ATPase plasma membrane Ca2+ transporting 2 [K05850; EC 7.2.2.10]
- atp2b4 (100558540): ATPase plasma membrane Ca2+ transporting 4 [K05850; EC 7.2.2.10]
- 100563814: plasma membrane calcium-transporting ATPase 1-like [K05850; EC 7.2.2.10]
- atp2b1 (100564194): ATPase plasma membrane Ca2+ transporting 1 [K05850; EC 7.2.2.10]
- pln (100563710): phospholamban [K05852]
- atp2a1 (100554310): ATPase sarcoplasmic/endoplasmic reticulum Ca2+ transporting 1 [K05853; EC 7.2.2.10]
- atp2a2 (100554752): ATPase sarcoplasmic/endoplasmic reticulum Ca2+ transporting 2 [K05853; EC 7.2.2.10]
- plcb2 (100551754): phospholipase C beta 2 [K05858; EC 3.1.4.11]
- plcb4 (100560758): phospholipase C beta 4 [K05858; EC 3.1.4.11]
- plcb1 (100566853): phospholipase C beta 1 [K05858; EC 3.1.4.11]
- plcb3 (100567752): phospholipase C beta 3 [K05858; EC 3.1.4.11]
- tnnc1 (100551526): troponin C1, slow skeletal and cardiac type [K05865]
- creb1 (100555818): cAMP responsive element binding protein 1 [K05870]
- ppp1cb (100552053): protein phosphatase 1 catalytic subunit beta [K06269; EC 3.1.3.16]
- ppp1ca (100558590): protein phosphatase 1 catalytic subunit alpha [K06269; EC 3.1.3.16]
- ppp1cc (100565990): protein phosphatase 1 catalytic subunit gamma [K06269; EC 3.1.3.16]
- rapgef3 (100560594): Rap guanine nucleotide exchange factor 3 [K08014]
- adcy1 (100564004): adenylate cyclase 1 [K08041; EC 4.6.1.1]
- adcy2 (100555265): adenylate cyclase 2 [K08042; EC 4.6.1.1]
- adcy3 (100558229): adenylate cyclase 3 [K08043; EC 4.6.1.1]
- adcy4 (100562762): adenylate cyclase 4 [K08044; EC 4.6.1.1]
- adcy5 (100558125): adenylate cyclase 5 [K08045; EC 4.6.1.1]
- adcy6 (100558069): adenylate cyclase 6 [K08046; EC 4.6.1.1]
- adcy7 (100558751): adenylate cyclase 7 [K08047; EC 4.6.1.1]
- adcy8 (100556578): adenylate cyclase 8 [K08048; EC 4.6.1.1]
- adcy9 (100556223): adenylate cyclase 9 [K08049; EC 4.6.1.1]
- ppp1r1a (103279760): protein phosphatase 1 regulatory subunit 1A [K08050]
- creb5 (100567734): cAMP responsive element binding protein 5 [K09047]
- creb3l2 (100557424): cAMP responsive element binding protein 3 like 2 [K09048]
- creb3l1 (100565677): cAMP responsive element binding protein 3 like 1 [K09048]
- creb3 (103281351): cAMP responsive element binding protein 3 [K09048]
- atf6b (100557347): activating transcription factor 6 beta [K09049]
- crem (100559990): cAMP responsive element modulator [K09052]
- tpm3 (100555890): tropomyosin 3 [K09290]
- agt (100567502): angiotensinogen [K09821]
- myl2 (100566191): myosin regulatory light chain 2 [K10351]
- tpm1 (100555770): tropomyosin alpha-1 chain [K10373]
- 103282363: tropomyosin alpha-1 chain [K10373]
- tpm4 (100567759): tropomyosin 4 [K10375]
- ppp2r3c (100552507): serine/threonine-protein phosphatase 2A regulatory subunit B'' [K11583]
- ppp2r3a (100565691): serine/threonine-protein phosphatase 2A regulatory subunit B'' [K11583]
- ppp2r3b (100566159): serine/threonine-protein phosphatase 2A regulatory subunit B'' [K11583]
- ppp2r5e (100552371): protein phosphatase 2 regulatory subunit B'epsilon [K11584]
- ppp2r5a (100556099): protein phosphatase 2 regulatory subunit B'alpha [K11584]
- ppp2r5c (100558617): protein phosphatase 2 regulatory subunit B'gamma [K11584]
- ppp2r5d (100562671): protein phosphatase 2 regulatory subunit B'delta [K11584]
- tnni3 (100564471): troponin I, cardiac muscle [K12044]
- tnnt2 (100553772): troponin T, cardiac muscle [K12045]
- actc1 (100560364): actin, alpha, cardiac muscle 1 [K12314]
- 100564866: actin, alpha skeletal muscle B [K12314]
- 100566451: actin, alpha cardiac muscle 1 [K12314]
- myl3 (100557845): myosin light chain 3 [K12749]
- myl4 (100558684): myosin light chain 4 [K12750]
- myh7 (100567487): myosin heavy chain 6/7 [K17751]
- 100567683: myosin heavy chain 6/7 [K17751]
- popdc1 (100563104): blood vessel epicardial substance [K21108]
- pik3cg (100561444): phosphatidylinositol-4,5-bisphosphate 3-kinase catalytic subunit gamma [K21289; EC 2.7.1.153]
- pik3r6 (100553495): phosphoinositide-3-kinase regulatory subunit 6 [K21290]
- pik3r5 (100553697): phosphoinositide-3-kinase regulatory subunit 5 [K21290]
- popdc2 (100563431): popeye domain-containing protein 2 [K26206]

The pathway described above: Adrenergic signaling in cardiomyocytes - Anolis carolinensis (green anole)
KEGG pathway acs04261
Class: Organismal Systems > Circulatory system
